Prephenate biosynthesis in Corallococcus coralloides DSM 2259

Class: Metabolic intermediate biosynthesis. Proteins placed by automatic annotation (unreviewed entries).

Sub-pathway: prephenate from chorismate
Step 1 of 1: chorismate mutase (EC 5.4.99.5); prephenate dehydratase (EC 4.2.1.51). Genes: pheA (COCOR_02969, H8N090)
  chorismate = prephenate [RHEA:13897]
  prephenate + H(+) = 3-phenylpyruvate + CO2 + H2O [RHEA:21648]
